Molybdopterin biosynthesis in Brevinematales bacterium NS

Genome GCA_025266855.1 (Spirochaetota); 1 of 12 orthologous groups present.

- ThiF, Molybdopterin biosynthesis adenylyltransferase (COG0476; EC 2.7.7.80): BREVNS_0643 (QJR21393.1, 227 aa)
Not found in this genome: ModA (COG0725), ModB (COG4149), ModC (COG4148), MoaA (COG2896), MoaC (COG0315), MoaE (COG0314), MoaD (COG1977), MobA (COG0746), MobB (COG1763), MoeA (COG0303), MoaB (COG0521)
